Organism: Physcomitrium patens
Source: MapMan bin assignment (MapMan store resource 542)

Factor (2):
pp3c23_15550v3.1 pp3c11_19590v3.1

MapMan bin: Protein biosynthesis > organelle machinery > mitochondrial ribosome biogenesis > mitochondrial ribosome docking
Identifier: 17.6.1.1
Parent bin: Protein biosynthesis > organelle machinery > mitochondrial ribosome biogenesis
Child terms with annotated genes: Protein biosynthesis > organelle machinery > mitochondrial ribosome biogenesis > mitochondrial ribosome docking > ribosome docking factor (MDM38) (2)
